Organism: Pseudoruegeria aquimaris. Proteins placed by automatic annotation (unreviewed entries).

Sub-pathway: xanthine from guanine
Step 1 of 1: guanine deaminase (EC 3.5.4.3). Genes: guaD (PSA7680_03604, A0A1Y5TNH2)
  guanine + H2O + H(+) = xanthine + NH4(+) [RHEA:14665]

Pathway: guanine degradation (purine metabolism) in Pseudoruegeria aquimaris.
